Abscisic acid homeostasis

Organism: Fragaria vesca
Source: Plant Reactome R-FVE-9608520; GO: abscisic acid homeostasis (GO:1902265)

Inferred computationally, by protein orthology, from the curated rice pathway; names of forms and residue numbers follow that pathway's proteins.

Parent pathway: Hormone signaling, transport, and metabolism
Contains the pathways:
- Abscisic acid biosynthesis

Participating genes (sub-pathways included) (6): mrna00666.1-v1.0-hybrid, mrna07687.1-v1.0-hybrid, mrna14429.1-v1.0-hybrid, mrna26820.1-v1.0-hybrid, mrna30616.1-v1.0-hybrid, mrna31335.1-v1.0-hybrid